FAD biosynthesis in Propioniciclava flava

Class: Cofactor biosynthesis. Proteins placed by automatic annotation (unreviewed entries).

Sub-pathway: FAD from FMN
Step 1 of 1: FAD synthase (EC 2.7.7.2); riboflavin kinase (EC 2.7.1.26). Genes: C1706_08810 (A0A4Q2EEV5)
  FMN + ATP + H(+) = FAD + diphosphate [RHEA:17237]
  riboflavin + ATP = FMN + ADP + H(+) [RHEA:14357]
